# Protein translocation > peroxisome > importomer translocation system > cargo-receptor docking complex > component Pex13

Organism: Setaria viridis
Source: MapMan bin assignment (PLAZA 5.0)

Genes assigned to this bin (2):
- LOC117838686 (peroxisomal membrane protein 13)
- LOC117843868 (peroxisomal membrane protein 13)

Identifier: 23.4.1.2.1
Parent bin: Protein translocation > peroxisome > importomer translocation system > cargo-receptor docking complex
